Organism: Lupinus albus
Source: MapMan bin assignment (PLAZA 5.0)

Genes assigned to this bin (2):
- Lalb_Chr18g0060491
- Lalb_Chr15g0090381

MapMan bin: RNA processing > pre-mRNA splicing > U2-type-intron-specific major spliceosome > U2 small nuclear ribonucleoprotein particle (snRNP) > splicing factor 3B complex > component SF3B1
Identifier: 16.2.1.2.4.1
Parent bin: RNA processing > pre-mRNA splicing > U2-type-intron-specific major spliceosome > U2 small nuclear ribonucleoprotein particle (snRNP) > splicing factor 3B complex
